L-isoleucine biosynthesis in Candolleomyces aberdarensis

Class: Amino-acid biosynthesis. Proteins placed by automatic annotation (unreviewed entries).

Sub-pathway: 2-oxobutanoate from L-threonine
Step 1 of 1: threonine ammonia-lyase (EC 4.3.1.19). Genes: EST38_g880 (A0A4Q2DYI6)
  L-threonine = 2-oxobutanoate + NH4(+) [RHEA:22108]

Sub-pathway: L-isoleucine from 2-oxobutanoate
Step 1 of 4: acetolactate synthase (EC 2.2.1.6). Genes: EST38_g10073 (A0A4Q2D900)
  2 pyruvate + H(+) = (2S)-2-acetolactate + CO2 [RHEA:25249]
Step 2 of 4: ketol-acid reductoisomerase (NADP(+)) (EC 1.1.1.86); ketol-acid reductoisomerase [NAD(P)(+)] (EC 1.1.1.383). Genes: EST38_g4579 (A0A4V1Q490)
  (2R)-2,3-dihydroxy-3-methylbutanoate + NADP(+) = (2S)-2-acetolactate + NADPH + H(+) [RHEA:22068]
  (2R,3R)-2,3-dihydroxy-3-methylpentanoate + NADP(+) = (S)-2-ethyl-2-hydroxy-3-oxobutanoate + NADPH + H(+) [RHEA:13493]
Step 3 of 4: dihydroxy-acid dehydratase (EC 4.2.1.9). Genes: EST38_g3371 (A0A4Q2DT79)
  (2R)-2,3-dihydroxy-3-methylbutanoate = 3-methyl-2-oxobutanoate + H2O [RHEA:24809]
  (2R,3R)-2,3-dihydroxy-3-methylpentanoate = (S)-3-methyl-2-oxopentanoate + H2O [RHEA:27694]
Step 3 of 4: dihydroxy-acid dehydratase (EC 4.2.1.9). Genes: EST38_g812 (A0A4Q2DWL8)
  (2R,3R)-2,3-dihydroxy-3-methylpentanoate = (S)-3-methyl-2-oxopentanoate + H2O [RHEA:27694]
  (2R)-2,3-dihydroxy-3-methylbutanoate = 3-methyl-2-oxobutanoate + H2O [RHEA:24809]

Not placed at a step:
Other members. Genes: EST38_g2498 (A0A4Q2DVD2)
